Mycolic acid biosynthesis in Actinomyces weissii

Class: Lipid metabolism. Proteins placed by automatic annotation (unreviewed entries).

Other members. Genes: JG540_06055 (A0A7T7M8J5)
